Tyrosine metabolism - Paenibacillus roseipurpureus
KEGG pathway proo00350
Organism: Paenibacillus roseipurpureus (Prokaryotes > Bacteria > Bacilli > Paenibacillus)
Genes are placed on KEGG's reference pathway by orthology. The organism may not use every step.
Class: Metabolism > Amino acid metabolism

Reactions:
- L-Tyrosine <=> 3-(4-Hydroxyphenyl)pyruvate. L-Tyrosine + 2-Oxoglutarate <=> 3-(4-Hydroxyphenyl)pyruvate + L-Glutamate (R00734, EC 2.6.1.9). Catalysed by histidinol-phosphate aminotransferase: hisC (MJB10_14970).
- 3-(4-Hydroxyphenyl)pyruvate => Homogentisate. 3-(4-Hydroxyphenyl)pyruvate + Oxygen <=> Homogentisate + CO2 (R02521, EC 1.13.11.27). Catalysed by 4-hydroxyphenylpyruvate dioxygenase: hppD (MJB10_12875).
- 4-Fumarylacetoacetate => Acetoacetate + Fumarate. Acetoacetate + Fumarate <=> 4-Fumarylacetoacetate + H2O (R01364, EC 3.7.1.2). Catalysed by fumarylacetoacetase: fahA (MJB10_12865).
- Succinate semialdehyde => Succinate. Succinate semialdehyde + NAD+ + H2O <=> Succinate + NADH + H+ (R00713, EC 1.2.1.16). Catalysed by succinate-semialdehyde dehydrogenase / glutarate-semialdehyde dehydrogenase: MJB10_12835.
- Succinate semialdehyde => Succinate. Succinate semialdehyde + NADP+ + H2O <=> Succinate + NADPH + H+ (R00714, EC 1.2.1.16, 1.2.1.79). Catalysed by succinate-semialdehyde dehydrogenase / glutarate-semialdehyde dehydrogenase: MJB10_12835.
- 3,4-Dihydroxyphenylethyleneglycol <=> 3,4-Dihydroxymandelaldehyde. 3,4-Dihydroxyphenylethyleneglycol + NAD+ <=> 3,4-Dihydroxymandelaldehyde + NADH + H+ (R04880, EC 1.1.1.1). Catalysed by S-(hydroxymethyl)glutathione dehydrogenase / alcohol dehydrogenase: MJB10_16900; acetaldehyde dehydrogenase / alcohol dehydrogenase: adhE (MJB10_24595).
